Pathway: Nucleotide excision repair - Halorarum halophilum
KEGG pathway halg03420
Organism: Halorarum halophilum (Prokaryotes > Archaea > Methanobacteriota > Halorarum)
Projected from a reference pathway through KEGG orthologs, so not all of it need apply to this organism.
Class: Genetic Information Processing > Replication and repair

Genes
uvrA (HUG10_16825): excinuclease ABC subunit UvrA [K03701]
uvrB (HUG10_12130): excinuclease ABC subunit UvrB [K03702]
HUG10_13210: excinuclease ABC subunit C [K03703]
HUG10_17015: ATP-dependent helicase [K03657; EC 5.6.2.4]
HUG10_20970: ATP-dependent helicase [K03657; EC 5.6.2.4]
ligA (HUG10_12975): NAD-dependent DNA ligase LigA [K01972; EC 6.5.1.2]
HUG10_04145: DEAD/DEAH box helicase family protein [K10843; EC 5.6.2.4]
HUG10_06620: ATP-dependent DNA helicase [K10844; EC 5.6.2.3]
HUG10_13335: ATP-dependent DNA helicase [K10844; EC 5.6.2.3]
HUG10_17925: single-stranded DNA binding protein [K07466]
HUG10_20670: hypothetical protein [K10848; EC 3.1.-.-]
HUG10_11770: DNA polymerase sliding clamp [K04802]
